Glycerophospholipid metabolism - Pseudodesulfovibrio piezophilus
KEGG pathway dpi00564
Organism: Pseudodesulfovibrio piezophilus (Prokaryotes > Bacteria > Thermodesulfobacteriota > Pseudodesulfovibrio)
Derived from the reference map by orthology, which does not show that the pathway is active here.
Class: Metabolism > Lipid metabolism

Phosphatidylethanolamine (PE) biosynthesis, PA => PS => PE (module M00093, complete in this genome):
1. Phosphatidate => CDP-diacylglycerol. CTP + Phosphatidate <=> Diphosphate + CDP-diacylglycerol (R01799, EC 2.7.7.41). Catalysed by phosphatidate cytidylyltransferase: cdsA (BN4_10005).
2. CDP-diacylglycerol => Phosphatidylserine. CDP-diacylglycerol + L-Serine <=> CMP + Phosphatidylserine (R01800, EC 2.7.8.8). Catalysed by CDP-diacylglycerol---serine O-phosphatidyltransferase: pssA (BN4_10111).
3. Phosphatidylserine => Phosphatidylethanolamine. Phosphatidylserine <=> Phosphatidylethanolamine + CO2 (R02055, EC 4.1.1.65). Catalysed by phosphatidylserine decarboxylase: psd (BN4_10110).

Further reactions:
sn-Glycero-3-phosphocholine => sn-Glycerol 3-phosphate + Choline. sn-Glycero-3-phosphocholine + H2O <=> Choline + sn-Glycerol 3-phosphate (R01030, EC 3.1.4.46). Catalysed by glycerophosphoryl diester phosphodiesterase: BN4_20250.
sn-Glycerol 3-phosphate <=> Glycerone phosphate. sn-Glycerol 3-phosphate + NAD+ <=> Glycerone phosphate + NADH + H+ (R00842, EC 1.1.1.94). Catalysed by glycerol-3-phosphate dehydrogenase (NAD(P)+): gpsA (BN4_11714).
1-Acyl-sn-glycerol 3-phosphate => Phosphatidate. Phosphatidate + CoA <=> 1-Acyl-sn-glycerol 3-phosphate + Acyl-CoA (R02241, EC 2.3.1.51). Catalysed by 1-acyl-sn-glycerol-3-phosphate acyltransferase: plsC (BN4_10015).
sn-Glycerol 3-phosphate <=> Glycerone phosphate. sn-Glycerol 3-phosphate + NADP+ <=> Glycerone phosphate + NADPH + H+ (R00844, EC 1.1.1.94). Catalysed by glycerol-3-phosphate dehydrogenase (NAD(P)+): gpsA.
sn-Glycerol 3-phosphate <=> Glycerone phosphate. sn-Glycerol 3-phosphate + FAD <=> Glycerone phosphate + FADH2 (R00848, EC 1.1.5.3). Catalysed by glycerol-3-phosphate dehydrogenase: BN4_10656; glycerol-3-phosphate dehydrogenase subunit B: glpB (BN4_10655).
sn-Glycerol 3-phosphate => CDP-glycerol. CTP + sn-Glycerol 3-phosphate <=> Diphosphate + CDP-glycerol (R00856, EC 2.7.7.39). Catalysed by glycerol-3-phosphate cytidylyltransferase: tagD (BN4_12066).
sn-Glycerol 3-phosphate => 1-Acyl-sn-glycerol 3-phosphate. Acyl phosphate + sn-Glycerol 3-phosphate <=> 1-Acyl-sn-glycerol 3-phosphate + Orthophosphate (R12241, EC 2.3.1.275). Catalysed by acyl phosphate:glycerol-3-phosphate acyltransferase: plsY (BN4_20292).
Ethanolamine <=> Acetaldehyde. Ethanolamine <=> Acetaldehyde + Ammonia (R00749, EC 4.3.1.7). Catalysed by ethanolamine ammonia-lyase large subunit: eutB (BN4_10496); ethanolamine ammonia-lyase small subunit: eutC (BN4_10497).
sn-Glycero-3-phosphoethanolamine => Ethanolamine + sn-Glycerol 3-phosphate. sn-Glycero-3-phosphoethanolamine + H2O <=> Ethanolamine + sn-Glycerol 3-phosphate (R01470, EC 3.1.4.46). Catalysed by glycerophosphoryl diester phosphodiesterase: BN4_20250.
CDP-diacylglycerol => Phosphatidylglycerophosphate. CDP-diacylglycerol + sn-Glycerol 3-phosphate <=> CMP + Phosphatidylglycerophosphate (R01801, EC 2.7.8.5). Catalysed by CDP-diacylglycerol---glycerol-3-phosphate 3-phosphatidyltransferase: pgsA (BN4_10312).
Phosphatidylglycerophosphate => Phosphatidylglycerol. Phosphatidylglycerophosphate + H2O <=> Phosphatidylglycerol + Orthophosphate (R02029, EC 3.1.3.27). Catalysed by phosphatidylglycerophosphatase A: pgpA (BN4_10223).
CDP-diacylglycerol + Phosphatidylglycerol => Cardiolipin. Phosphatidylglycerol + CDP-diacylglycerol <=> Cardiolipin + CMP (R02030, EC 2.7.8.41). Catalysed by cardiolipin synthase (CMP-forming): pgsA (BN4_10359).
Phosphatidylglycerol => Cardiolipin. 2 Phosphatidylglycerol <=> Cardiolipin + Glycerol (R07390, EC 2.7.8.-). Catalysed by cardiolipin synthase A/B: cls (BN4_10340).

Modules complete in this genome:
Phosphatidylethanolamine (PE) biosynthesis, PA => PS => PE (M00093)
